Heme A biosynthesis in Gluconacetobacter asukensis

Class: Porphyrin-containing compound metabolism. Proteins placed by automatic annotation (unreviewed entries).

Sub-pathway: heme A from heme O
Step 1 of 1: heme a synthase (EC 1.17.99.9). Genes: ctaA (HLH35_03065, A0A7W4IXY5)
  Fe(II)-heme o + 2 A + H2O = Fe(II)-heme a + 2 AH2 [RHEA:63388]
